# Secondary metabolism > terpenoids > mevalonate pathway

Organism: Lotus japonicus
Source: MapMan bin assignment (PLAZA 5.0)

Secondary metabolism > terpenoids > mevalonate pathway > acetyl-CoA C-acyltransferase (3):
Lj4g0009217, Lj6g0000018, LjContig00081g0020819

Secondary metabolism > terpenoids > mevalonate pathway > 3-hydroxy-3-methylglutaryl-CoA synthase (3):
Lj2g0007715, Lj2g0022440, Lj4g0024988

Secondary metabolism > terpenoids > mevalonate pathway > 3-hydroxy-3-methylglutaryl-CoA reductase (3):
Lj2g0017776, LjContig00247g0004189, LjContig00564g0010978

Secondary metabolism > terpenoids > mevalonate pathway > mevalonate kinase (1):
- Lj1g0017751

Secondary metabolism > terpenoids > mevalonate pathway > phosphomevalonate kinase (2):
- Lj1g0021072
- Lj1g0024878

Secondary metabolism > terpenoids > mevalonate pathway > mevalonate diphosphate decarboxylase (1):
Lj5g0024073

Secondary metabolism > terpenoids > mevalonate pathway > isopentenyl diphosphate isomerase (1):
Lj1g0015068

Identifier: 9.1.1
Parent bin: Secondary metabolism > terpenoids
Child terms with annotated genes: Secondary metabolism > terpenoids > mevalonate pathway > acetyl-CoA C-acyltransferase (3); Secondary metabolism > terpenoids > mevalonate pathway > 3-hydroxy-3-methylglutaryl-CoA synthase (3); Secondary metabolism > terpenoids > mevalonate pathway > 3-hydroxy-3-methylglutaryl-CoA reductase (3); Secondary metabolism > terpenoids > mevalonate pathway > mevalonate kinase (1); Secondary metabolism > terpenoids > mevalonate pathway > phosphomevalonate kinase (2); Secondary metabolism > terpenoids > mevalonate pathway > mevalonate diphosphate decarboxylase (1); Secondary metabolism > terpenoids > mevalonate pathway > isopentenyl diphosphate isomerase (1)
